Organism: Cellulophaga lytica DSM 7489. Proteins placed by automatic annotation (unreviewed entries).

Member: ribonucleoside-diphosphate reductase (EC 1.17.4.1). Genes: Celly_1670 (F0RAT8)
  a 2'-deoxyribonucleoside 5'-diphosphate + [thioredoxin]-disulfide + H2O = a ribonucleoside 5'-diphosphate + [thioredoxin]-dithiol [RHEA:23252]
Other members. Genes: Celly_1671 (F0RAT9)

Pathway: DNA replication (genetic information processing) in Cellulophaga lytica DSM 7489.
